Cholesterol biosynthesis II (via 24,25-dihydrolanosterol)

Organism: Pistacia vera
Source: Plant Reactome R-PVE-1119286; GO: obsolete cholesterol biosynthetic process via 24,25-dihydrolanosterol (GO:0033488)

Inferred computationally, by protein orthology, from the curated rice pathway; names of forms and residue numbers follow that pathway's proteins.

Part of: Fatty acid and lipid metabolism

Steps, following the curated links (steps without a link are placed after those that make their inputs):

(1) 4,4-dimethyl-5alpha-cholesta-8-en-3-beta-ol+O2+NAD(P)H->4alpha-hydroxymethyl-4beta-methyl-5alpha-cholesta-8-en-3beta-ol+H2O+NAD(P)+
Inputs: 4,4-dimethyl-5alpha-cholesta-8-en-3-beta-ol + O2 + NAD(P)H
Outputs: 4alpha-hydroxymethyl-4beta-methyl-5alpha-cholesta-8-en-3beta-ol + H2O + NAD(P)+
Location: cytosol
Catalyst: EVM0001910, C-4 methylsterol oxidase activity (EC 1.14.18.9)
Where:
  NAD(P)H = any of NADH, NADPH
  NAD(P)+ = any of NAD+, NADP+
Followed by: step 2

(2) 4alpha-hydroxymethyl-4beta-methyl-5alpha-cholesta-8-en-3beta-ol+O2+NAD(P)H->4alpha-formyl-4beta-methyl-5alpha-cholesta-8-en-3beta-ol+H2O+NAD(P)+
Inputs: 4alpha-hydroxymethyl-4beta-methyl-5alpha-cholesta-8-en-3beta-ol + O2 + NAD(P)H
Outputs: 4alpha-formyl-4beta-methyl-5alpha-cholesta-8-en-3beta-ol + H2O + NAD(P)+
Location: cytosol
Catalyst: EVM0001910, C-4 methylsterol oxidase activity (EC 1.14.18.9)
Followed by: step 3

(3) 4alpha-formyl-4beta-methyl-5alpha-cholesta-8-en-3beta-ol+O2+NAD(P)H->4alpha-carboxy-4beta-methyl-5alpha-cholesta-8-en-3beta-ol+H2O+NAD(P)+
Inputs: 4alpha-formyl-4beta-methyl-5alpha-cholesta-8-en-3beta-ol + O2 + NAD(P)H
Outputs: 4alpha-carboxy-4beta-methyl-5alpha-cholesta-8-en-3beta-ol + H2O + NAD(P)+
Location: cytosol
Catalyst: EVM0001910, C-4 methylsterol oxidase activity (EC 1.14.18.9)

(4) 4alpha-methyl-cholesta-8-enol+O2+NAD(P)H->4alpha-hydroxymethyl-5alpha-cholesta-8-en-3beta-ol+H2O+NAD(P)+
Inputs: 4alpha-methyl-cholesta-8-enol + O2 + NAD(P)H
Outputs: 4alpha-hydroxymethyl-5alpha-cholesta-8-en-3beta-ol + H2O + NAD(P)+
Location: cytosol
Catalyst: EVM0001910, C-4 methylsterol oxidase activity (EC 1.14.18.9)
Followed by: step 5

(5) 4alpha-hydroxymethyl-5alpha-cholesta-8-en-3beta-ol+O2+NAD(P)H->4alpha-formyl-5alpha-cholesta-8-en-3beta-ol+H2O+NAD(P)+
Inputs: 4alpha-hydroxymethyl-5alpha-cholesta-8-en-3beta-ol + O2 + NAD(P)H
Outputs: 4alpha-formyl-5alpha-cholesta-8-en-3beta-ol + H2O + NAD(P)+
Location: cytosol
Catalyst: EVM0001910, C-4 methylsterol oxidase activity (EC 1.14.18.9)
Followed by: step 6

(6) 4alpha-formyl-5alpha-cholesta-8-en-3beta-ol+O2+NAD(P)H->4alpha-carboxy-5alpha-cholesta-8-en-3beta-ol+H2O+NAD(P)+
Inputs: 4alpha-formyl-5alpha-cholesta-8-en-3beta-ol + O2 + NAD(P)H
Outputs: 4alpha-carboxy-5alpha-cholesta-8-en-3beta-ol + H2O + NAD(P)+
Location: cytosol
Catalyst: EVM0001910, C-4 methylsterol oxidase activity (EC 1.14.18.9)

(7) Farnesyl-diphosphate farnesyltransferase
Inputs: FAPP
Outputs: PPi + PSQPP
Location: cytosol
Catalyst: Homologues of squalene synthetase (LOC_OS07G10130.1), obsolete farnesyl-diphosphate farnesyltransferase activity (EC 2.5.1.21)
Where:
  FAPP = 2-trans,6-trans-farnesyl diphosphate(3-)
  PSQPP = presqualene diphosphate
  Homologues of squalene synthetase (LOC_OS07G10130.1) = any of EVM0012708, LOC116130012, LOC116130072
Followed by: step 8

(8) presqualene diphosphate+NAD(P)H->squalene+NAD(P)++diphosphate
Inputs: PSQPP + NAD(P)H
Outputs: SQNE + NAD(P)+ + PPi
Location: cytosol
Catalyst: Homologues of squalene synthetase (LOC_OS07G10130.1), obsolete farnesyl-diphosphate farnesyltransferase activity (EC 2.5.1.21)
Where:
  SQNE = squalene

(9) zymostenol->lathosterol
Inputs: ZSOL
Outputs: lathosterol
Location: cytosol
Catalyst: LOC116110675, cholestenol delta-isomerase activity (EC 5.3.3.5)
Where:
  ZSOL = zymosterol
  lathosterol = 5alpha-cholest-7-en-3beta-ol

Members (5): EVM0001910, EVM0012708, LOC116110675, LOC116130012, LOC116130072